MapMan bin: Protein modification > phosphorylation > protein serine/threonine phosphatase superfamily > PPP Fe-Zn-dependent phosphatase families > PP2A-class  phosphatase complexes > regulatory component B2
Species: Salvia bowleyana
Database: MapMan bin assignment (PLAZA 5.0)
Identifier: 18.4.25.1.2.4
Parent bin: Protein modification > phosphorylation > protein serine/threonine phosphatase superfamily > PPP Fe-Zn-dependent phosphatase families > PP2A-class  phosphatase complexes

Genes assigned to this bin (2):
- SalBow3G0824
- SalBow3G4019
